Pathway: DNA replication - Paenibacillus albus
KEGG pathway palb03030
Organism: Paenibacillus albus (Prokaryotes > Bacteria > Bacilli > Paenibacillus)
The steps and any description are KEGG's general ones. This genome's genes are matched to them by orthology.
Class: Genetic Information Processing > Replication and repair

## Genes
  EJC50_23000: 3'-5' exonuclease [K02342; EC 2.7.7.7]
  EJC50_29565: 3'-5' exonuclease [K02342; EC 2.7.7.7]
  EJC50_11600: DNA polymerase III subunit alpha [K02337; EC 2.7.7.7]
  EJC50_15350: PolC-type DNA polymerase III [K03763; EC 2.7.7.7]
  dnaX (EJC50_05120): DNA polymerase III subunit gamma/tau [K02343; EC 2.7.7.7]
  holB (EJC50_03775): DNA polymerase III subunit delta' [K02341; EC 2.7.7.7]
  holA (EJC50_12745): DNA polymerase III subunit delta [K02340; EC 2.7.7.7]
  dnaN (EJC50_03680): DNA polymerase III subunit beta [K02338; EC 2.7.7.7]
  dnaB (EJC50_03540): replicative DNA helicase [K02314; EC 5.6.2.3]
  EJC50_13085: DNA primase [K02316; EC 2.7.7.101]
  ssb (EJC50_03580): single-stranded DNA-binding protein [K03111]
  EJC50_05970: ribonuclease H [K03469; EC 3.1.26.4]
  EJC50_15050: ribonuclease HII [K03470; EC 3.1.26.4]
  polA (EJC50_24140): DNA polymerase I [K02335; EC 2.7.7.7]
  ligA (EJC50_01355): NAD-dependent DNA ligase LigA [K01972; EC 6.5.1.2]
